A KEGG organism pathway
Organism: Equus caballus (horse) (Eukaryotes > Animals > Mammals > Perissodactyla)
Projected from a reference pathway through KEGG orthologs, so not all of it need apply to this organism.

[Interactions and regulation (reference wiring, genes placed by orthology)]
* 111772100 [TRAV]/106783094 [TRBV] binds ZAP70.
* ZAP70 activates LAT by phosphorylation.
* LAT activates PLCG1.
* PRKCQ activates CARD10/CARD11/CARD14 by phosphorylation.
* IL1B/LOC111768185 activates IL1R1.
* IL1R1 activates the complex of IRAK1/IRAK4 + MYD88 + TRAF6.
* The complex of IRAK1/IRAK4 + MYD88 + TRAF6 activates the complex of TAB1/TAB2/TAB3 + MAP3K7.
* 100146643 [IGH] binds SYK.
* SYK activates BTK by phosphorylation.
* The complex of BTK + BLNK activates PLCG2.
* PRKCB activates CARD10/CARD11/CARD14 by phosphorylation.
* TNF activates TNFRSF1A.
* TNFRSF1A activates the complex of TRAF2/TRAF5 + RIPK1 + TRADD.
* The complex of TRAF2/TRAF5 + RIPK1 + TRADD activates the complex of TAB1/TAB2/TAB3 + MAP3K7.
* EDA activates EDAR.
* EDAR binds EDARADD.
* EDARADD binds TRAF6.
* TRAF6 activates the complex of TAB1/TAB2/TAB3 + MAP3K7.
* EDA activates EDA2R.
* EDA2R binds the complex of TRAF3 + TRAF6.
* The complex of TRAF3 + TRAF6 activates the complex of TAB1/TAB2/TAB3 + MAP3K7.
* BIRC2/BIRC3 ubiquitinates RIPK1.
* CYLD inhibits TRAF6.
* MAP3K7 activates IKBKB by phosphorylation.
* IKBKB phosphorylates NFKBIA.
* NFKBIA dissociates from the complex of NFKB1 + RELA.
* The complex of NFKB1 + RELA induces expression of BIRC2/BIRC3, XIAP, BCL2L1, BCL2, GADD45G/GADD45B/GADD45A, TRAF1/TRAF2, BCL2A1, NFKB2, CXCL8, IL1B/LOC111768185, TNF, TNFAIP3, NFKBIA, PTGS2, CCL4, CXCL1/CXCL2/MIP-2BETA and VCAM1.
* NFKB1 induces expression of CFLAR.
* CD14/111767791 [CD14]/111772122 [CD14] activates TLR4/111771935 [TLR4].
* TLR4/111771935 [TLR4] activates the complex of TIRAP + MYD88 and the complex of TICAM2 + TICAM1.
* The complex of TICAM2 + TICAM1 activates the complex of RIPK1 + TRAF6.
* The complex of RIPK1 + TRAF6 activates the complex of TAB1/TAB2/TAB3 + MAP3K7.
* The complex of TIRAP + MYD88 activates the complex of IRAK1/IRAK4 + TRAF6.
* The complex of IRAK1/IRAK4 + TRAF6 activates the complex of TAB1/TAB2/TAB3 + MAP3K7.
* TRIM25/100060051 [TRIM25]/100146440 [TRIM25] ubiquitinates RIGI.
* RIGI activates TRAF2/TRAF6.
* TRAF2/TRAF6 activates the complex of TAB1/TAB2/TAB3 + MAP3K7.
* PPP1R13L inhibits RELA.
* CD40LG activates CD40.
* CD40 binds TRAF6 and the complex of TRAF2 + TRAF3.
* The complex of TRAF2 + TRAF3 activates MAP3K14.
* MAP3K14 activates CHUK by phosphorylation.
* CHUK activates NFKB2 by phosphorylation.
* BIRC2/BIRC3 ubiquitinates TRAF3.
* CSNK2A2/CSNK2A1/CSNK2B phosphorylates NFKBIA.
* NFKBIA dissociates from the complex of NFKB1 + RELA.
* The complex of NFKB1 + RELA induces expression of BCL2L1 and BCL2A1.
* NFKBIA dissociates from the complex of NFKB1 + RELA.
* The complex of NFKB1 + RELA induces expression of PLAU and BCL2L1.
* TNFSF11 activates TNFRSF11A.
* TNFRSF11A binds the complex of TRAF6 + TRAF2.
* The complex of TRAF6 + TRAF2 activates MAP3K14 and the complex of TAB1/TAB2/TAB3 + MAP3K7.
* The complex of LTA + LTB activates LTBR.
* LTBR binds the complex of TRAF2 + TRAF5 and the complex of TRAF2 + TRAF3.
* The complex of TRAF2 + TRAF5 activates MAP3K14.
* MAP3K14 activates the complex of TAB1/TAB2/TAB3 + MAP3K7.
* The complex of TRAF2 + TRAF3 activates MAP3K14.
* TNFSF14 activates LTBR.
* TNFSF13B activates TNFRSF13C.
* TNFRSF13C binds the complex of TRAF2 + TRAF3.
* The complex of TRAF2 + TRAF3 activates MAP3K14 and BTK.
* BTK activates the complex of IKBKG + CHUK + IKBKB.
* EDA2R binds the complex of TRAF3 + TRAF6.
* The complex of TRAF3 + TRAF6 activates MAP3K14.
* The complex of RELB + NFKB2 induces expression of CCL13, CCL19/111770212 [CCL19], 100060619 [CCL21]/100063059 [CCL21], CXCL12, TNFSF13B and ICAM1.

[Genes]
* IL1R1 (100009699): interleukin-1 receptor type 1 precursor [K04386]
* TNF (100033834): tumor necrosis factor [K03156]
* CCL13 (100033951): C-C motif chemokine 13 precursor [K16595]
* LY96 (100034040): lymphocyte antigen 96 precursor [K05400]
* CD40 (100034049): tumor necrosis factor receptor superfamily member 5 precursor [K03160]
* CXCL1 (100034121): chemokine (C-X-C motif) ligand 1 (melanoma growth stimulating activity, alpha) precursor [K05505]
* IL1B (100034237): interleukin-1 beta [K04519]
* CXCL8 (100037400): interleukin-8 precursor [K10030]
* CXCL12 (100049872): stromal cell-derived factor 1 isoform X1 [K10031]
* BCL2A1 (100049938): bcl-2-related protein A1 [K02162]
* MAP3K14 (100050140): mitogen-activated protein kinase kinase kinase 14 [K04466; EC 2.7.11.25]
* IKBKB (100050167): inhibitor of nuclear factor kappa-B kinase subunit beta isoform X1 [K07209; EC 2.7.11.10]
* ERC1 (100050184): ELKS/Rab6-interacting/CAST family member 1 isoform X1 [K16072]
* VCAM1 (100050252): vascular cell adhesion protein 1 precursor [K06527]
* CYLD (100050308): ubiquitin carboxyl-terminal hydrolase CYLD isoform X1 [K08601; EC 3.4.19.12]
* BCL2 (100050934): apoptosis regulator Bcl-2 isoform X1 [K02161]
* TAB3 (100051087): TGF-beta-activated kinase 1 and MAP3K7-binding protein 3 isoform X1 [K12793]
* TNFSF13B (100051550): tumor necrosis factor ligand superfamily member 13B [K05476]
* TRAF6 (100052296): TNF receptor-associated factor 6 [K03175; EC 2.3.2.27]
* IL1B (100052414): interleukin-1 beta [K04519]
* LYN (100053129): tyrosine-protein kinase Lyn isoform X1 [K05854; EC 2.7.10.2]
* BCL2L1 (100053597): bcl-2-like protein 1 isoform X1 [K04570]
* MYD88 (100053940): myeloid differentiation primary response protein MyD88 [K04729]
* MALT1 (100054579): mucosa-associated lymphoid tissue lymphoma translocation protein 1 isoform X1 [K07369; EC 3.4.22.-]
* CD40LG (100054624): CD40 ligand isoform X1 [K03161]
* IRAK4 (100054848): interleukin-1 receptor-associated kinase 4 isoform X1 [K04733; EC 2.7.11.1]
* GADD45G (100054996): growth arrest and DNA damage-inducible protein GADD45 gamma [K04402]
* TRAF3 (100055110): TNF receptor-associated factor 3 [K03174]
* TRAF5 (100055119): TNF receptor-associated factor 5 [K09849]
* PLCG2 (100055670): 1-phosphatidylinositol 4,5-bisphosphate phosphodiesterase gamma-2 isoform X2 [K05859; EC 3.1.4.11]
* MIP-2BETA (100056258): uncharacterized protein LOC100056258 precursor [K05505]
* CARD14 (100056542): caspase recruitment domain-containing protein 14 isoform X1 [K20913]
* TNFRSF11A (100056617): tumor necrosis factor receptor superfamily member 11A isoform X1 [K05147]
* RELA (100057483): transcription factor p65 [K04735]
* BTK (100057626): tyrosine-protein kinase BTK isoform X2 [K07370; EC 2.7.10.2]
* CCL4 (100057859): C-C motif chemokine 4 [K12964]
* NFKBIA (100058000): NF-kappa-B inhibitor alpha [K04734]
* RIPK1 (100058015): receptor-interacting serine/threonine-protein kinase 1 isoform X1 [K02861; EC 2.7.11.1]
* ICAM1 (100058207): intercellular adhesion molecule 1 [K06490]
* LTA (100058321): lymphotoxin-alpha [K05468]
* LTB (100058364): lymphotoxin-beta isoform X1 [K03157]
* IKBKG (100058432): NF-kappa-B essential modulator [K07210]
* PARP1 (100058523): poly [ADP-ribose] polymerase 1 [K24070; EC 2.4.2.30]
* CSNK2B (100058658): casein kinase II subunit beta isoform X2 [K03115]
* CARD11 (100058981): caspase recruitment domain-containing protein 11 isoform X1 [K07367]
* IRAK1 (100059262): interleukin-1 receptor-associated kinase 1 isoform X1 [K04730; EC 2.7.11.1]
* TNFRSF1A (100059548): tumor necrosis factor receptor superfamily member 1A [K03158]
* LTBR (100059650): tumor necrosis factor receptor superfamily member 3 isoform X2 [K03159]
* GADD45B (100059768): growth arrest and DNA damage-inducible protein GADD45 beta [K04402]
* 100060051: E3 ubiquitin\/ISG15 ligase TRIM25 [K10652; EC 2.3.2.27]
* TNFSF11 (100060254): tumor necrosis factor ligand superfamily member 11 [K05473]
* TAB2 (100060433): TGF-beta-activated kinase 1 and MAP3K7-binding protein 2 isoform X1 [K04404]
* TNFSF14 (100060470): tumor necrosis factor ligand superfamily member 14 [K05477]
* EDAR (100060614): tumor necrosis factor receptor superfamily member EDAR isoform X1 [K05162]
* 100060619: LOW QUALITY PROTEIN: C-C motif chemokine 21 [K16062]
* XIAP (100060870): E3 ubiquitin-protein ligase XIAP isoform X1 [K04725; EC 2.3.2.27]
* BIRC2 (100061273): baculoviral IAP repeat-containing protein 2 [K16060]
* PIAS4 (100061365): E3 SUMO-protein ligase PIAS4 [K16065; EC 2.3.2.27]
* ATM (100061765): serine-protein kinase ATM [K04728; EC 2.7.11.1]
* TICAM1 (100062414): TIR domain-containing adapter molecule 1 [K05842]
* 100063059: C-C motif chemokine 21 [K16062]
* CSNK2A2 (100063080): casein kinase II subunit alpha' isoform X1 [K03097; EC 2.7.11.1]
* SYK (100063383): tyrosine-protein kinase SYK isoform X3 [K05855; EC 2.7.10.2]
* BCL10 (100064204): B-cell lymphoma/leukemia 10 [K07368]
* LAT (100064430): linker for activation of T-cells family member 1 [K07362]
* TIRAP (100064503): toll/interleukin-1 receptor domain-containing adapter protein [K05403]
* UBE2I (100065385): SUMO-conjugating enzyme UBC9 [K10577]
* EDA (100065499): ectodysplasin-A isoform X1 [K05480]
* TRADD (100065824): tumor necrosis factor receptor type 1-associated DEATH domain protein isoform X1 [K03171]
* MAP3K7 (100065841): mitogen-activated protein kinase kinase kinase 7 isoform X2 [K04427; EC 2.7.11.25]
* EDA2R (100065857): LOW QUALITY PROTEIN: tumor necrosis factor receptor superfamily member 27 [K05163]
* TLR4 (100066890): toll-like receptor 4 precursor [K10160]
* TRAF1 (100067681): TNF receptor-associated factor 1 isoform X2 [K03172]
* NFKB1 (100067894): nuclear factor NF-kappa-B p105 subunit isoform X4 [K02580]
* RIGI (100067920): probable ATP-dependent RNA helicase DDX58 isoform X1 [K12646; EC 5.6.2.6]
* CSNK2A1 (100067965): casein kinase II subunit alpha [K03097; EC 2.7.11.1]
* TRAF2 (100068006): TNF receptor-associated factor 2 isoform X1 [K03173; EC 2.3.2.27]
* CFLAR (100068181): CASP8 and FADD-like apoptosis regulator isoform X1 [K04724]
* BIRC3 (100068894): baculoviral IAP repeat-containing protein 3 [K16060]
* PRKCB (100069215): protein kinase C beta type isoform X1 [K19662; EC 2.7.11.13]
* CARD10 (100069777): caspase recruitment domain-containing protein 10 isoform X1 [K20912]
* NFKB2 (100069984): nuclear factor NF-kappa-B p100 subunit isoform X1 [K04469]
* LBP (100070103): lipopolysaccharide-binding protein [K05399]
* 100070140: lipopolysaccharide-binding protein-like [K05399]
* PRKCQ (100070207): protein kinase C theta type isoform X1 [K18052; EC 2.7.11.13]
* TAB1 (100070300): TGF-beta-activated kinase 1 and MAP3K7-binding protein 1 isoform X1 [K04403]
* CHUK (100070393): inhibitor of nuclear factor kappa-B kinase subunit alpha isoform X1 [K04467; EC 2.7.11.10]
* PLCG1 (100070545): 1-phosphatidylinositol 4,5-bisphosphate phosphodiesterase gamma-1 isoform X3 [K01116; EC 3.1.4.11]
* RELB (100070664): transcription factor RelB [K09253]
* TNFRSF13C (100070724): tumor necrosis factor receptor superfamily member 13C [K05151]
* BLNK (100070841): B-cell linker protein [K07371]
* PLAU (100072886): urokinase-type plasminogen activator [K01348; EC 3.4.21.73]
* TNFAIP3 (100073197): tumor necrosis factor alpha-induced protein 3 isoform X1 [K11859; EC 3.4.19.12]
* LCK (100146139): tyrosine-protein kinase Lck isoform X1 [K05856; EC 2.7.10.2]
* 100146440: E3 ubiquitin/ISG15 ligase TRIM25 isoform X2 [K10652; EC 2.3.2.27]
* 100146643: immunoglobulin epsilon heavy chain [K06856]
* PPP1R13L (100146706): relA-associated inhibitor [K27356]
* TRIM25 (100147035): E3 ubiquitin/ISG15 ligase TRIM25 [K10652; EC 2.3.2.27]
* ZAP70 (100147296): tyrosine-protein kinase ZAP-70 isoform X5 [K07360; EC 2.7.10.2]
* PIDD1 (100147310): p53-induced death domain-containing protein 1 isoform X1 [K10130]
* CXCL2 (100233237): C-X-C motif chemokine 2 precursor [K05505]
* TICAM2 (100529854): TIR domain-containing adapter molecule 2 [K05409]
* EDARADD (100629386): ectodysplasin-A receptor-associated adapter protein [K23324]
* CD14 (100630219): monocyte differentiation antigen CD14 precursor [K04391]
* GADD45A (100630299): growth arrest and DNA damage-inducible protein GADD45 alpha [K04402]
* CCL19 (100630643): C-C motif chemokine 19 [K05512]
* 106783094: T-cell receptor beta chain V region [K10785]
* 111767791: monocyte differentiation antigen CD14-like [K04391]
* LOC111768185 (111768185): interleukin-1 beta-like [K04519]
* 111770212: C-C motif chemokine 19-like isoform X1 [K05512]
* 111771935: toll-like receptor 4 [K10160]
* 111772100: T cell receptor alpha chain V region [K10784]
* 111772122: monocyte differentiation antigen CD14-like [K04391]
* PTGS2 (791253): prostaglandin G/H synthase 2 precursor [K11987; EC 1.14.99.1]

[Compounds on the reference map, across all species]
Calcium cation; Diacylglycerol; D-myo-Inositol 1,4,5-trisphosphate

This pathway is NF-kappa B signaling pathway - Equus caballus (horse).
KEGG pathway ecb04064
Class: Environmental Information Processing > Signal transduction

Nuclear factor-kappa B (NF-kappa B) is the generic name of a family of transcription factors that function as dimers and regulate genes involved in immunity, inflammation and cell survival. There are several pathways leading to NF-kappa B-activation. The canonical pathway is induced by tumour necrosis factor-alpha (TNF-alpha), interleukin-1 (IL-1) or byproducts of bacterial and viral infections. This pathway relies on IKK- mediated IkappaB-alpha phosphorylation on Ser32 and 36, leading to its degradation, which allows the p50/p65 NF-kappa B dimer to enter the nucleus and activate gene transcription. Atypical pathways are IKK-independent and rely on phosphorylation of IkappaB-alpha on Tyr42 or on Ser residues in IkappaB-alpha PEST domain. The non-canonical pathway is triggered by particular members of the TNFR superfamily, such as lymphotoxin-beta (LT-beta) or BAFF. It involves NIK and IKK-alpha-mediated p100 phosphorylation and processing to p52, resulting in nuclear translocation of p52/RelB heterodimers.

[Related pathways]
* Proteasome; Calcium signaling pathway; Cytokine-cytokine receptor interaction; Ubiquitin mediated proteolysis; Apoptosis; Osteoclast differentiation; Toll-like receptor signaling pathway; RIG-I-like receptor signaling pathway; T cell receptor signaling pathway; B cell receptor signaling pathway

[References]
* Oeckinghaus A et al. Crosstalk in NF-kappaB signaling pathways. Nat Immunol 12:695-708 (2011) doi:10.1038/ni.2065
* Gloire G and Piette J. Redox regulation of nuclear post-translational modifications during NF-kappaB activation. Antioxid Redox Signal 11:2209-22 (2009) doi:10.1089/ARS.2009.2463
* Perkins ND. Integrating cell-signalling pathways with NF-kappaB and IKK function. Nat Rev Mol Cell Biol 8:49-62 (2007) doi:10.1038/nrm2083
* Lindstrom TM and Bennett PR. The role of nuclear factor kappa B in human labour. Reproduction 130:569-81 (2005) doi:10.1530/rep.1.00197
* Razani B et al. Non-canonical NF-kappaB signaling activation and regulation: principles and perspectives. Immunol Rev 244:44-54 (2011) doi:10.1111/j.1600-065X.2011.01059.x
* Sun SC. Non-canonical NF-kappaB signaling pathway. Cell Res 21:71-85 (2011) doi:10.1038/cr.2010.177
* Neumann M and Naumann M. Beyond IkappaBs: alternative regulation of NF-kappaB activity. FASEB J 21:2642-54 (2007) doi:10.1096/fj.06-7615rev
* Verhelst K et al. Regulation of TNF-induced NF-kappaB activation by different cytoplasmic ubiquitination events. Cytokine Growth Factor Rev 22:277-86 (2011) doi:10.1016/j.cytogfr.2011.11.002
* Rickert RC et al. Signaling by the tumor necrosis factor receptor superfamily in B-cell biology and disease. Immunol Rev 244:115-33 (2011) doi:10.1111/j.1600-065X.2011.01067.x
* Naude PJ et al. Tumor necrosis factor receptor cross-talk. FEBS J 278:888-98 (2011) doi:10.1111/j.1742-4658.2011.08017.x
* Grivennikov SI et al. Intracellular signals and events activated by cytokines of the tumor necrosis factor superfamily: From simple paradigms to complex mechanisms. Int Rev Cytol 252:129-61 (2006) doi:10.1016/S0074-7696(06)52002-9
* Wada T et al. RANKL-RANK signaling in osteoclastogenesis and bone disease. Trends Mol Med 12:17-25 (2006) doi:10.1016/j.molmed.2005.11.007
* Schulze-Luehrmann J and Ghosh S. Antigen-receptor signaling to nuclear factor kappa B. Immunity 25:701-15 (2006) doi:10.1016/j.immuni.2006.10.010
* Weil R and Israel A. T-cell-receptor- and B-cell-receptor-mediated activation of NF-kappaB in lymphocytes. Curr Opin Immunol 16:374-81 (2004) doi:10.1016/j.coi.2004.03.003
* Siebenlist U et al. Control of lymphocyte development by nuclear factor-kappaB. Nat Rev Immunol 5:435-45 (2005) doi:10.1038/nri1629
* Lucas PC et al. NF-kappaB signaling in lymphocytes: a new cast of characters. J Cell Sci 117:31-9 (2004) doi:10.1242/jcs.00904
* Khan WN. B cell receptor and BAFF receptor signaling regulation of B cell homeostasis. J Immunol 183:3561-7 (2009) doi:10.4049/jimmunol.0800933
* Vallabhapurapu S and Karin M. Regulation and function of NF-kappaB transcription factors in the immune system. Annu Rev Immunol 27:693-733 (2009) doi:10.1146/annurev.immunol.021908.132641
* Hacker H and Karin M. Regulation and function of IKK and IKK-related kinases. Sci STKE 2006:re13 (2006) doi:10.1126/stke.3572006re13
* Sabatel H et al. Importance of PIKKs in NF-kappaB activation by genotoxic stress. Biochem Pharmacol 82:1371-83 (2011) doi:10.1016/j.bcp.2011.07.105
* Miyamoto S. Nuclear initiated NF-kappaB signaling: NEMO and ATM take center stage. Cell Res 21:116-30 (2011) doi:10.1038/cr.2010.179
* Brzoska K and Szumiel I. Signalling loops and linear pathways: NF-kappaB activation in response to genotoxic stress. Mutagenesis 24:1-8 (2009) doi:10.1093/mutage/gen056
* Wu ZH and Miyamoto S. Many faces of NF-kappaB signaling induced by genotoxic stress. J Mol Med (Berl) 85:1187-202 (2007) doi:10.1007/s00109-007-0227-9
* Maelfait J and Beyaert R. Emerging role of ubiquitination in antiviral RIG-I signaling. Microbiol Mol Biol Rev 76:33-45 (2012) doi:10.1128/MMBR.05012-11
* Ware CF. Targeting lymphocyte activation through the lymphotoxin and LIGHT pathways. Immunol Rev 223:186-201 (2008) doi:10.1111/j.1600-065X.2008.00629.x
* Schneider K et al. Lymphotoxin and LIGHT signaling pathways and target genes. Immunol Rev 202:49-66 (2004) doi:10.1111/j.0105-2896.2004.00206.x
* Remouchamps C et al. Biology and signal transduction pathways of the Lymphotoxin-alphabeta/LTbetaR system. Cytokine Growth Factor Rev 22:301-10 (2011) doi:10.1016/j.cytogfr.2011.11.007
* Liu S and Chen ZJ. Expanding role of ubiquitination in NF-kappaB signaling. Cell Res 21:6-21 (2011) doi:10.1038/cr.2010.170
* Skaug B et al. The role of ubiquitin in NF-kappaB regulatory pathways. Annu Rev Biochem 78:769-96 (2009) doi:10.1146/annurev.biochem.78.070907.102750
* Wertz IE and Dixit VM. Signaling to NF-kappaB: regulation by ubiquitination. Cold Spring Harb Perspect Biol 2:a003350 (2010) doi:10.1101/cshperspect.a003350
* Karin M and Lin A. NF-kappaB at the crossroads of life and death. Nat Immunol 3:221-7 (2002) doi:10.1038/ni0302-221
* Lin A and Karin M. NF-kappaB in cancer: a marked target. Semin Cancer Biol 13:107-14 (2003) doi:10.1016/S1044-579X(02)00128-1
* Morlon A et al. TAB2, TRAF6 and TAK1 are involved in NF-kappaB activation induced by the TNF-receptor, Edar and its adaptator Edaradd. Hum Mol Genet 14:3751-7 (2005) doi:10.1093/hmg/ddi405
* Sadier A et al. The ectodysplasin pathway: from diseases to adaptations. Trends Genet 30:24-31 (2014) doi:10.1016/j.tig.2013.08.006
* Verhelst K et al. XEDAR activates the non-canonical NF-kappaB pathway. Biochem Biophys Res Commun 465:275-80 (2015) doi:10.1016/j.bbrc.2015.08.019
* McDaniel DK et al. Emerging Roles for Noncanonical NF-kappaB Signaling in the Modulation of Inflammatory Bowel Disease Pathobiology. Inflamm Bowel Dis 22:2265-79 (2016) doi:10.1097/MIB.0000000000000858
* Mikkola ML and Thesleff I. Ectodysplasin signaling in development. Cytokine Growth Factor Rev 14:211-24 (2003) doi:10.1016/S1359-6101(03)00020-0
* Hu Y et al. Caspase cleavage of iASPP potentiates its ability to inhibit p53 and NF-kappaB. Oncotarget 6:42478-90 (2015) doi:10.18632/oncotarget.6478
